Cellular respiration > oxidative phosphorylation > cytochrome c oxidase complex > plant-specific components
Zea mays, MapMan bin assignment (MapMan store resource 537)

Identifier: 2.4.5.2
Parent bin: Cellular respiration > oxidative phosphorylation > cytochrome c oxidase complex
Child terms with annotated genes: Cellular respiration > oxidative phosphorylation > cytochrome c oxidase complex > plant-specific components > component Cox-X1 (5); Cellular respiration > oxidative phosphorylation > cytochrome c oxidase complex > plant-specific components > component Cox-X2 (1); Cellular respiration > oxidative phosphorylation > cytochrome c oxidase complex > plant-specific components > component Cox-X4 (4)

Cellular respiration > oxidative phosphorylation > cytochrome c oxidase complex > plant-specific components > component Cox-X1 (5):
LOC100194124, LOC100273332, LOC100276769, LOC100281627, LOC100285999

Cellular respiration > oxidative phosphorylation > cytochrome c oxidase complex > plant-specific components > component Cox-X2 (1):
- LOC100284990 (ATOZI1)

Cellular respiration > oxidative phosphorylation > cytochrome c oxidase complex > plant-specific components > component Cox-X4 (4):
Zm00001d040332 LOC100285185 LOC103643025 LOC100284414
